# Coenzyme metabolism > tetrahydrofolate metabolism > dihydrofolate synthetase

Organism: Carpinus fangiana
Source: MapMan bin assignment (PLAZA 5.0)

Genes assigned to this bin (1):
- Cfa016362

Identifier: 7.5.4
Parent bin: Coenzyme metabolism > tetrahydrofolate metabolism
